NAD(+) biosynthesis in Halobacillus aidingensis

Class: Cofactor biosynthesis. Proteins placed by automatic annotation (unreviewed entries).

Sub-pathway: iminoaspartate from L-aspartate (oxidase route)
Step 1 of 1: L-aspartate oxidase (EC 1.4.3.16). Genes: SAMN05421677_11225 (A0A1H0Q1E4)
  L-aspartate + O2 = iminosuccinate + H2O2 [RHEA:25876]

Sub-pathway: nicotinate D-ribonucleotide from nicotinate
Step 1 of 1: nicotinate phosphoribosyltransferase (EC 6.3.4.21); nicotinate-nucleotide diphosphorylase (carboxylating) (EC 2.4.2.19). Genes: SAMN05421677_10131 (A0A1H0DX93)
  5-phospho-alpha-D-ribose 1-diphosphate + nicotinate + ATP + H2O = nicotinate beta-D-ribonucleotide + ADP + phosphate + diphosphate [RHEA:36163]
  nicotinate beta-D-ribonucleotide + CO2 + diphosphate = quinolinate + 5-phospho-alpha-D-ribose 1-diphosphate + 2 H(+) [RHEA:12733]

Sub-pathway: quinolinate from L-kynurenine
Step 2 of 3: kynureninase (EC 3.7.1.3). Genes: kynU (SAMN05421677_11644, A0A1H0RWL5)
  3-hydroxy-L-kynurenine + H2O = 3-hydroxyanthranilate + L-alanine + H(+) [RHEA:25143]
  L-kynurenine + H2O = anthranilate + L-alanine + H(+) [RHEA:16813]

Sub-pathway: quinolinate from iminoaspartate
Step 1 of 1: quinolinate synthase (EC 2.5.1.72). Genes: nadA (SAMN05421677_11227, A0A1H0Q1V9)
  iminosuccinate + dihydroxyacetone phosphate = quinolinate + phosphate + 2 H2O + H(+) [RHEA:25888]

Sub-pathway: nicotinate D-ribonucleotide from quinolinate
Step 1 of 1: nicotinate-nucleotide diphosphorylase (carboxylating) (EC 2.4.2.19). Genes: SAMN05421677_11226 (A0A1H0Q1N2)
  nicotinate beta-D-ribonucleotide + CO2 + diphosphate = quinolinate + 5-phospho-alpha-D-ribose 1-diphosphate + 2 H(+) [RHEA:12733]

Sub-pathway: deamido-NAD(+) from nicotinate D-ribonucleotide
Step 1 of 1: nicotinate-nucleotide adenylyltransferase (EC 2.7.7.18). Genes: nadD (SAMN05421677_12260, A0A1H0TSM1)
  nicotinate beta-D-ribonucleotide + ATP + H(+) = deamido-NAD(+) + diphosphate [RHEA:22860]

Sub-pathway: NAD(+) from deamido-NAD(+) (ammonia route)
Step 1 of 1: NAD(+) synthase (EC 6.3.1.5). Genes: nadE (SAMN05421677_11047, A0A1H0P2R3), nadE (SAMN05421677_117106, A0A1H0SBF7)
  deamido-NAD(+) + NH4(+) + ATP = AMP + diphosphate + NAD(+) + H(+) [RHEA:21188]
